Tyrosine metabolism in Desulfospira joergensenii DSM 10085
Subsystem of EMBL GEMs Desulfospira joergensenii DSM 10085, a genome-scale metabolic model of Desulfospira joergensenii DSM 10085. It holds 3 reactions and 2 genes.
The model file names no subsystems; reactions are grouped by the subsystem or pathway that their identifiers have in BiGG, VMH, KEGG or MetaCyc, so a group may be only a fragment of its pathway.

reaction | equation | compartment | EC | gene rule | PMID
4 carboxy 2 hydroxymuconate 6 semialdehyde dehydrogenase | H2O + NAD+ + 2-Hydroxy-5-carboxymethylmuconate-Semialdehyde → 2 H+ + NADH + 5-Carboxymethyl-2-hydroxymuconate | cytosol | 1.2.1.60 | - | -
2-hydroxyhepta-2,4-diene-1,7-dioate isomerase | 2-Hydroxyhepta-2-4-dienedioate ⇌ 2-Oxohept-3-ene-1,7-dioate | cytosol | - | WP_022667757.1 | -
2-oxo-hept-3-ene-1,7-dioate hydratase | H2O + 2-Oxohept-3-ene-1,7-dioate → 2,4-Dihydroxyhept-2-enedioate | cytosol | 4.2.1.- | WP_022664903.1 | -